Polypeptide chain elongation in Olivibacter domesticus

Class: Protein biosynthesis. Proteins placed by automatic annotation (unreviewed entries).

Other members. Genes: efp (SAMN05661044_04272, A0A1H7VPX3)
